arachidonate biosynthesis IV (8-detaturase, lower eukaryotes)

Organism: Zea mays P39
Source: MaizeGDB_E2P2_P39 E2P2 pathway table (computationally predicted pathway/genome database)

Identifier: PWY-7601
Pathway class: Arachidonate Biosynthesis
Evidence in the reference record: computational

Summary (from the reference record of this pathway):
Summary from MetaCyc:

General Background

Long-chain polyunsaturated fatty acids (PUFAs) are fatty acid that have 13 or more carbon atoms and contain more than one double bond in their backbone. Mammals require PUFAs, and most can convert certain PUFAs to other forms, but all mammals depend on certain PUFAs in their diet. Those are called essential fatty acids, and are classified as either ω3 or ω6 fatty acids, depending on the distance of the last double bond from the end of the molecule.

PUFAs are not commonly found in higher plants, which typically produce saturated and mono-unsaturated long chain fatty acids as common constituents of their lipids. They are produced by many algae, lower ukaryotes, mosses and ferns, where they are found in all major glycerol lipids and represent major constituents of membranes [PMID 16728405]. They are also produced by some marine bacteria that are adapted to cold temperatures and high pressure.

Arachidonate (arachidonic acid) is a polyunsaturated ω-6 fatty acid with a 20-carbon chain and four cis-double bonds. It is produced de novo at high levels by mosses, by some lower eukaryotes (e.g. Euglena), and by some marine bacteria adapted to low temperatures and high pressures.

About this Pathway

The most common arachidonate synthesis pathway is the 6-desaturase/Δ6-elongase pathway, in which linoleate is first desaturated by a 6-desaturase to yield γ-linolenate, followed by a Δ6-elongation to produce di-homo-γ-linolenate and a second desaturation by a 5-desaturase to form arachidonate (see for example arachidonate biosynthesis I (6-desaturase, lower eukaryotes)). However, some of the organisms that produce arachidonate lack a 6-desaturase and utilize an alternative pathway that includes a Δ9 elongase and an 8-desaturase, as described in this pathway [PMID 10328826].

The Δ8 pathway has been described in the ciliated protozoan Tetrahymena pyriformis [PMID 5961271], in the soil amoebae Acanthamoeba sp. [PMID 4309952], in euglenoid species [PMID 14216427] and in the microalga Rebecca salina [PMID 17291553]. Interestingly, it has also been described in rat and human testis ([PMID 588579, 459715], but not in healthy breast tissue or brain.

See also icosapentaenoate biosynthesis V (8-desaturase, lower eukaryotes).

Reactions in order:
1. malonyl-CoA + linoleoyl-CoA + H+ => (11Z,14Z)-3-oxoicosadienoyl-CoA + CO2 + coenzyme A (EC 2.3.1.199; RXN-16094)
   enzyme: very-long-chain 3-oxoacyl-CoA synthase, encoded by Zm00040ab005220, Zm00040ab006670, Zm00040ab009610, Zm00040ab011280, Zm00040ab019690, Zm00040ab028320, Zm00040ab036770, Zm00040ab048870, Zm00040ab050970, Zm00040ab057530, Zm00040ab060430, Zm00040ab075700, Zm00040ab103530, Zm00040ab142910, Zm00040ab173440, Zm00040ab173460, Zm00040ab178660, Zm00040ab190870, Zm00040ab195420, Zm00040ab202970, Zm00040ab226850, Zm00040ab228630, Zm00040ab237780, Zm00040ab257020, Zm00040ab259650, Zm00040ab270600, Zm00040ab275910, Zm00040ab298860, Zm00040ab315200, Zm00040ab315650, Zm00040ab331010, Zm00040ab339490, Zm00040ab363920, Zm00040ab365780, Zm00040ab366150, Zm00040ab404120, Zm00040ab408060, Zm00040ab410120, Zm00040ab416930, Zm00040ab423790, Zm00040ab424890, Zm00040ab426830, Zm00040ab426890, Zm00040ab440550, Zm00040ab444720
2. (11Z,14Z)-3-oxoicosadienoyl-CoA + NADPH + H+ => (3R)-hydroxy-(11Z,14Z)-icosa-11,14-dienoyl-CoA + NADP+ (EC 1.1.1.330; RXN-16095)
   enzyme: very-long-chain 3-oxoacyl-CoA reductase, encoded by Zm00040ab001280, Zm00040ab018280, Zm00040ab024140, Zm00040ab040910, Zm00040ab132030, Zm00040ab196470, Zm00040ab214980, Zm00040ab262960, Zm00040ab327520, Zm00040ab386220, Zm00040ab402640, Zm00040ab405320, Zm00040ab416620, Zm00040ab447900
3. (3R)-hydroxy-(11Z,14Z)-icosa-11,14-dienoyl-CoA => (2E, 11Z,14Z)-icosa-2,11,14-trienoyl-CoA + H2O (EC 4.2.1.134; RXN-16096)
   enzyme: very-long-chain (3R)-3-hydroxyacyl-CoA dehydratase, encoded by Zm00040ab067870, Zm00040ab132120, Zm00040ab357790, Zm00040ab374310
4. (2E, 11Z,14Z)-icosa-2,11,14-trienoyl-CoA + NADPH + H+ => (11Z,14Z)-icosa-11,14-dienoyl-CoA + NADP+ (EC 1.3.1.93; RXN-16097)
   enzyme: very-long-chain enoyl-CoA reductase, encoded by Zm00040ab357770
5. (11Z,14Z)-icosa-11,14-dienoyl-CoA + a glycerolipid => a [glycerolipid]-(11Z,14Z)-icosa-11,14-dienoate + coenzyme A (EC 2.3.1; RXN-16098)
   no enzyme is linked to this step in the database
6. a [glycerolipid]-(11Z,14Z)-icosa-11,14-dienoate + dioxygen + 2 ferrocytochrome b5 + 2 H+ => a [glycerolipid]-di-homo-γ-linolenate + 2 H2O + 2 ferricytochrome b5 (EC 1.14.19.4; RXN-16099)
   no enzyme is linked to this step in the database
7. a [glycerolipid]-di-homo-γ-linolenate + 2 ferrocytochrome b5 + dioxygen + 2 H+ => a [glycerolipid]-arachidonate + 2 ferricytochrome b5 + 2 H2O (EC 1.14.19.30; RXN-8346)
   no enzyme is linked to this step in the database

Genes (64): Zm00040ab005220, Zm00040ab006670, Zm00040ab009610, Zm00040ab011280, Zm00040ab019690, Zm00040ab028320, Zm00040ab036770, Zm00040ab048870, Zm00040ab050970, Zm00040ab057530, Zm00040ab060430, Zm00040ab075700, Zm00040ab103530, Zm00040ab142910, Zm00040ab173440, Zm00040ab173460, Zm00040ab178660, Zm00040ab190870, Zm00040ab195420, Zm00040ab202970, Zm00040ab226850, Zm00040ab228630, Zm00040ab237780, Zm00040ab257020, Zm00040ab259650, Zm00040ab270600, Zm00040ab275910, Zm00040ab298860, Zm00040ab315200, Zm00040ab315650, Zm00040ab331010, Zm00040ab339490, Zm00040ab363920, Zm00040ab365780, Zm00040ab366150, Zm00040ab404120, Zm00040ab408060, Zm00040ab410120, Zm00040ab416930, Zm00040ab423790, Zm00040ab424890, Zm00040ab426830, Zm00040ab426890, Zm00040ab440550, Zm00040ab444720, Zm00040ab001280, Zm00040ab018280, Zm00040ab024140, Zm00040ab040910, Zm00040ab132030, Zm00040ab196470, Zm00040ab214980, Zm00040ab262960, Zm00040ab327520, Zm00040ab386220, Zm00040ab402640, Zm00040ab405320, Zm00040ab416620, Zm00040ab447900, Zm00040ab067870, Zm00040ab132120, Zm00040ab357790, Zm00040ab374310, Zm00040ab357770
